Generation of precursor metabolites and energy

Organism: Sorghum bicolor
Source: Plant Reactome R-SBI-2961031; GO: generation of precursor metabolites and energy (GO:0006091)

Inferred computationally, by protein orthology, from the curated rice pathway; names of forms and residue numbers follow that pathway's proteins.

Part of: Metabolism and regulation
Sub-pathways:
- Mitochondrial pyruvate metabolism
- TCA cycle (plant)

Genes (sub-pathways included) (21): LOC110430932, LOC110431614, LOC110432855, LOC110436564, LOC110437027, LOC110437047, LOC8054957, LOC8056475, LOC8057404, LOC8062283, LOC8065374, LOC8066155, LOC8066942, LOC8067080, LOC8071625, LOC8074533, LOC8077468, LOC8080288, LOC8083786, LOC8085012, LOC8086307